Pathway: Fatty acid degradation - Klebsiella grimontii
KEGG pathway kgr00071
Organism: Klebsiella grimontii (Prokaryotes > Bacteria > Enterobacteria > Klebsiella)
The steps and any description are KEGG's general ones. This genome's genes are matched to them by orthology.
Class: Metabolism > Lipid metabolism

beta-Oxidation (module M00087, complete in this genome)
1) Palmitoyl-CoA => trans-Hexadec-2-enoyl-CoA. Palmitoyl-CoA + FAD <=> trans-Hexadec-2-enoyl-CoA + FADH2 (R01279, EC 1.3.99.-). Catalysed by acyl-CoA dehydrogenase: fadE (JJJ10_22630).
2) trans-Hexadec-2-enoyl-CoA <=> (S)-3-Hydroxyhexadecanoyl-CoA. (S)-3-Hydroxyhexadecanoyl-CoA <=> trans-Hexadec-2-enoyl-CoA + H2O (R04738, EC 4.2.1.17). Catalysed by enoyl-CoA hydratase: JJJ10_15235; 3-hydroxyacyl-CoA dehydrogenase / enoyl-CoA hydratase / 3-hydroxybutyryl-CoA epimerase: fadJ (JJJ10_07890); 3-hydroxyacyl-CoA dehydrogenase / enoyl-CoA hydratase / 3-hydroxybutyryl-CoA epimerase / enoyl-CoA isomerase: fadB (JJJ10_26460).
3) (S)-3-Hydroxyhexadecanoyl-CoA <=> 3-Oxopalmitoyl-CoA. (S)-3-Hydroxyhexadecanoyl-CoA + NAD+ <=> 3-Oxopalmitoyl-CoA + NADH + H+ (R04737, EC 1.1.1.35). Catalysed by 3-hydroxyacyl-CoA dehydrogenase / enoyl-CoA hydratase / 3-hydroxybutyryl-CoA epimerase: fadJ; 3-hydroxyacyl-CoA dehydrogenase / enoyl-CoA hydratase / 3-hydroxybutyryl-CoA epimerase / enoyl-CoA isomerase: fadB.
4) 3-Oxopalmitoyl-CoA <=> Tetradecanoyl-CoA + Acetyl-CoA. Tetradecanoyl-CoA + Acetyl-CoA <=> CoA + 3-Oxopalmitoyl-CoA (R03991, EC 2.3.1.16). Catalysed by acetyl-CoA acyltransferase: fadI (JJJ10_07885), fadA (JJJ10_26465).
5) Tetradecanoyl-CoA => trans-Tetradec-2-enoyl-CoA. Tetradecanoyl-CoA + FAD <=> trans-Tetradec-2-enoyl-CoA + FADH2 (R03990, EC 1.3.99.-). Catalysed by acyl-CoA dehydrogenase: fadE.
6) trans-Tetradec-2-enoyl-CoA <=> (S)-3-Hydroxytetradecanoyl-CoA. (S)-3-Hydroxytetradecanoyl-CoA <=> trans-Tetradec-2-enoyl-CoA + H2O (R04740, EC 4.2.1.17). Catalysed by enoyl-CoA hydratase: JJJ10_15235; 3-hydroxyacyl-CoA dehydrogenase / enoyl-CoA hydratase / 3-hydroxybutyryl-CoA epimerase: fadJ; 3-hydroxyacyl-CoA dehydrogenase / enoyl-CoA hydratase / 3-hydroxybutyryl-CoA epimerase / enoyl-CoA isomerase: fadB.
7) (S)-3-Hydroxytetradecanoyl-CoA <=> 3-Oxotetradecanoyl-CoA. (S)-3-Hydroxytetradecanoyl-CoA + NAD+ <=> 3-Oxotetradecanoyl-CoA + NADH (R04739, EC 1.1.1.35). Catalysed by 3-hydroxyacyl-CoA dehydrogenase / enoyl-CoA hydratase / 3-hydroxybutyryl-CoA epimerase: fadJ; 3-hydroxyacyl-CoA dehydrogenase / enoyl-CoA hydratase / 3-hydroxybutyryl-CoA epimerase / enoyl-CoA isomerase: fadB.
8) 3-Oxotetradecanoyl-CoA <=> Lauroyl-CoA + Acetyl-CoA. Lauroyl-CoA + Acetyl-CoA <=> CoA + 3-Oxotetradecanoyl-CoA (R03858, EC 2.3.1.16). Catalysed by acetyl-CoA acyltransferase: fadI, fadA.
9) Lauroyl-CoA => 2-trans-Dodecenoyl-CoA. Lauroyl-CoA + FAD <=> 2-trans-Dodecenoyl-CoA + FADH2 (R03857, EC 1.3.99.-). Catalysed by acyl-CoA dehydrogenase: fadE.
10) 2-trans-Dodecenoyl-CoA <=> (S)-3-Hydroxydodecanoyl-CoA. (S)-3-Hydroxydodecanoyl-CoA <=> 2-trans-Dodecenoyl-CoA + H2O (R04170, EC 4.2.1.17). Catalysed by enoyl-CoA hydratase: JJJ10_15235; 3-hydroxyacyl-CoA dehydrogenase / enoyl-CoA hydratase / 3-hydroxybutyryl-CoA epimerase: fadJ; 3-hydroxyacyl-CoA dehydrogenase / enoyl-CoA hydratase / 3-hydroxybutyryl-CoA epimerase / enoyl-CoA isomerase: fadB.
11) (S)-3-Hydroxydodecanoyl-CoA <=> 3-Oxododecanoyl-CoA. (S)-3-Hydroxydodecanoyl-CoA + NAD+ <=> 3-Oxododecanoyl-CoA + NADH + H+ (R04741, EC 1.1.1.35). Catalysed by 3-hydroxyacyl-CoA dehydrogenase / enoyl-CoA hydratase / 3-hydroxybutyryl-CoA epimerase: fadJ; 3-hydroxyacyl-CoA dehydrogenase / enoyl-CoA hydratase / 3-hydroxybutyryl-CoA epimerase / enoyl-CoA isomerase: fadB.
12) 3-Oxododecanoyl-CoA <=> Decanoyl-CoA + Acetyl-CoA. Decanoyl-CoA + Acetyl-CoA <=> CoA + 3-Oxododecanoyl-CoA (R04742, EC 2.3.1.16). Catalysed by acetyl-CoA acyltransferase: fadI, fadA.
13) Decanoyl-CoA => trans-Dec-2-enoyl-CoA. Decanoyl-CoA + FAD <=> trans-Dec-2-enoyl-CoA + FADH2 (R04754, EC 1.3.99.-). Catalysed by acyl-CoA dehydrogenase: fadE.
14) trans-Dec-2-enoyl-CoA <=> (S)-Hydroxydecanoyl-CoA. (S)-Hydroxydecanoyl-CoA <=> trans-Dec-2-enoyl-CoA + H2O (R04744, EC 4.2.1.17). Catalysed by enoyl-CoA hydratase: JJJ10_15235; 3-hydroxyacyl-CoA dehydrogenase / enoyl-CoA hydratase / 3-hydroxybutyryl-CoA epimerase: fadJ; 3-hydroxyacyl-CoA dehydrogenase / enoyl-CoA hydratase / 3-hydroxybutyryl-CoA epimerase / enoyl-CoA isomerase: fadB.
15) (S)-Hydroxydecanoyl-CoA <=> 3-Oxodecanoyl-CoA. Reaction R04743. No gene is listed for this step.
16) 3-Oxodecanoyl-CoA <=> Octanoyl-CoA + Acetyl-CoA. Octanoyl-CoA + Acetyl-CoA <=> CoA + 3-Oxodecanoyl-CoA (R03778, EC 2.3.1.16). Catalysed by acetyl-CoA acyltransferase: fadI, fadA.
17) Octanoyl-CoA => trans-Oct-2-enoyl-CoA. Octanoyl-CoA + FAD <=> trans-Oct-2-enoyl-CoA + FADH2 (R03777, EC 1.3.99.-). Catalysed by acyl-CoA dehydrogenase: fadE.
18) trans-Oct-2-enoyl-CoA <=> (S)-3-Hydroxyoctanoyl-CoA. (S)-3-Hydroxyoctanoyl-CoA <=> trans-Oct-2-enoyl-CoA + H2O (R04746, EC 4.2.1.17). Catalysed by enoyl-CoA hydratase: JJJ10_15235; 3-hydroxyacyl-CoA dehydrogenase / enoyl-CoA hydratase / 3-hydroxybutyryl-CoA epimerase: fadJ; 3-hydroxyacyl-CoA dehydrogenase / enoyl-CoA hydratase / 3-hydroxybutyryl-CoA epimerase / enoyl-CoA isomerase: fadB.
19) (S)-3-Hydroxyoctanoyl-CoA <=> 3-Oxooctanoyl-CoA. (S)-3-Hydroxyoctanoyl-CoA + NAD+ <=> 3-Oxooctanoyl-CoA + NADH + H+ (R04745, EC 1.1.1.35). Catalysed by 3-hydroxyacyl-CoA dehydrogenase / enoyl-CoA hydratase / 3-hydroxybutyryl-CoA epimerase: fadJ; 3-hydroxyacyl-CoA dehydrogenase / enoyl-CoA hydratase / 3-hydroxybutyryl-CoA epimerase / enoyl-CoA isomerase: fadB.
20) 3-Oxooctanoyl-CoA <=> Hexanoyl-CoA + Acetyl-CoA. Hexanoyl-CoA + Acetyl-CoA <=> CoA + 3-Oxooctanoyl-CoA (R04747, EC 2.3.1.16). Catalysed by acetyl-CoA acyltransferase: fadI, fadA.
21) Hexanoyl-CoA => trans-Hex-2-enoyl-CoA. Hexanoyl-CoA + FAD <=> trans-Hex-2-enoyl-CoA + FADH2 (R04751, EC 1.3.99.-). Catalysed by acyl-CoA dehydrogenase: fadE.
22) trans-Hex-2-enoyl-CoA <=> (S)-Hydroxyhexanoyl-CoA. (S)-Hydroxyhexanoyl-CoA <=> trans-Hex-2-enoyl-CoA + H2O (R04749, EC 4.2.1.17). Catalysed by enoyl-CoA hydratase: JJJ10_15235; 3-hydroxyacyl-CoA dehydrogenase / enoyl-CoA hydratase / 3-hydroxybutyryl-CoA epimerase: fadJ; 3-hydroxyacyl-CoA dehydrogenase / enoyl-CoA hydratase / 3-hydroxybutyryl-CoA epimerase / enoyl-CoA isomerase: fadB.
23) (S)-Hydroxyhexanoyl-CoA <=> 3-Oxohexanoyl-CoA. (S)-Hydroxyhexanoyl-CoA + NAD+ <=> 3-Oxohexanoyl-CoA + NADH + H+ (R04748, EC 1.1.1.35). Catalysed by 3-hydroxyacyl-CoA dehydrogenase / enoyl-CoA hydratase / 3-hydroxybutyryl-CoA epimerase: fadJ; 3-hydroxyacyl-CoA dehydrogenase / enoyl-CoA hydratase / 3-hydroxybutyryl-CoA epimerase / enoyl-CoA isomerase: fadB.
24) 3-Oxohexanoyl-CoA <=> Butanoyl-CoA + Acetyl-CoA. Acetyl-CoA + Butanoyl-CoA <=> CoA + 3-Oxohexanoyl-CoA (R01177, EC 2.3.1.16, 2.3.1.9). Catalysed by acetyl-CoA C-acetyltransferase: JJJ10_04900, JJJ10_05165; acetyl-CoA acyltransferase: fadI, fadA.
25) Butanoyl-CoA => Crotonoyl-CoA. Butanoyl-CoA + FAD <=> FADH2 + Crotonoyl-CoA (R01175, EC 1.3.99.-). Catalysed by acyl-CoA dehydrogenase: fadE.
26) Crotonoyl-CoA <=> (S)-3-Hydroxybutanoyl-CoA. (S)-3-Hydroxybutanoyl-CoA <=> Crotonoyl-CoA + H2O (R03026, EC 4.2.1.17). Catalysed by enoyl-CoA hydratase: JJJ10_15235; 3-hydroxyacyl-CoA dehydrogenase / enoyl-CoA hydratase / 3-hydroxybutyryl-CoA epimerase: fadJ; 3-hydroxyacyl-CoA dehydrogenase / enoyl-CoA hydratase / 3-hydroxybutyryl-CoA epimerase / enoyl-CoA isomerase: fadB.
27) (S)-3-Hydroxybutanoyl-CoA <=> Acetoacetyl-CoA. (S)-3-Hydroxybutanoyl-CoA + NAD+ <=> Acetoacetyl-CoA + NADH + H+ (R01975, EC 1.1.1.35). Catalysed by 3-hydroxyacyl-CoA dehydrogenase / enoyl-CoA hydratase / 3-hydroxybutyryl-CoA epimerase: fadJ; 3-hydroxyacyl-CoA dehydrogenase / enoyl-CoA hydratase / 3-hydroxybutyryl-CoA epimerase / enoyl-CoA isomerase: fadB.
28) Acetoacetyl-CoA <=> Acetyl-CoA. 2 Acetyl-CoA <=> CoA + Acetoacetyl-CoA (R00238, EC 2.3.1.16, 2.3.1.9). Catalysed by acetyl-CoA C-acetyltransferase: JJJ10_04900, JJJ10_05165; acetyl-CoA acyltransferase: fadI, fadA.

Further reactions
- Hexadecanoic acid <=> Palmitoyl-CoA. ATP + Hexadecanoic acid + CoA <=> AMP + Palmitoyl-CoA + Diphosphate (R01280, EC 6.2.1.3). Catalysed by long-chain-fatty-acid---CoA ligase: fadD (JJJ10_11210).
- (S)-3-Hydroxybutanoyl-CoA <=> (R)-3-Hydroxybutanoyl-CoA (R03276, EC 5.1.2.3). Catalysed by 3-hydroxyacyl-CoA dehydrogenase / enoyl-CoA hydratase / 3-hydroxybutyryl-CoA epimerase: fadJ; 3-hydroxyacyl-CoA dehydrogenase / enoyl-CoA hydratase / 3-hydroxybutyryl-CoA epimerase / enoyl-CoA isomerase: fadB.
- Acyl-carrier protein + Long-chain fatty acid <=> Long-chain acyl-[acyl-carrier protein]. ATP + Long-chain fatty acid + Acyl-carrier protein <=> AMP + Diphosphate + Long-chain acyl-[acyl-carrier protein] (R01406, EC 6.2.1.20). Catalysed by acyl-[acyl-carrier-protein]-phospholipid O-acyltransferase / long-chain-fatty-acid--[acyl-carrier-protein] ligase: aas (JJJ10_05285).
- cis,cis-3,6-Dodecadienoyl-CoA <=> trans,cis-Lauro-2,6-dienoyl-CoA (R04756, EC 5.3.3.8). Catalysed by 3-hydroxyacyl-CoA dehydrogenase / enoyl-CoA hydratase / 3-hydroxybutyryl-CoA epimerase / enoyl-CoA isomerase: fadB.
- Primary alcohol <=> Aldehyde. Primary alcohol + NAD+ <=> Aldehyde + NADH + H+ (R00623, EC 1.1.1.1). Catalysed by alcohol dehydrogenase: fucO (JJJ10_27200); S-(hydroxymethyl)glutathione dehydrogenase / alcohol dehydrogenase: JJJ10_15090; acetaldehyde dehydrogenase / alcohol dehydrogenase: adhE (JJJ10_11740); alcohol dehydrogenase, propanol-preferring: adhP (JJJ10_14565).

Modules complete in this genome
- beta-Oxidation, acyl-CoA synthesis (M00086)
- beta-Oxidation (M00087)
